A KEGG organism pathway
Organism: Vibrio alginolyticus (Prokaryotes > Bacteria > other Gammaproteobacteria > Vibrio)
Derived from the reference map by orthology, which does not show that the pathway is active here.

[Reaction sequence 1 (genes listed for only part of it)]
(1) Pyruvate => (R)-2-Methylmalate. Reaction R07399. No gene is listed for this step.
(2) (R)-2-Methylmalate <=> 2-Methylmaleate. (R)-2-Methylmalate <=> 2-Methylmaleate + H2O (R03896, EC 4.2.1.35). Catalysed by 3-isopropylmalate/(R)-2-methylmalate dehydratase large subunit: N646_2532; 3-isopropylmalate/(R)-2-methylmalate dehydratase small subunit: N646_2531.
(3) 2-Methylmaleate <=> D-erythro-3-Methylmalate. 2-Methylmaleate + H2O <=> D-erythro-3-Methylmalate (R03898, EC 4.2.1.35). Catalysed by 3-isopropylmalate/(R)-2-methylmalate dehydratase large subunit: N646_2532; 3-isopropylmalate/(R)-2-methylmalate dehydratase small subunit: N646_2531.
(4) D-erythro-3-Methylmalate <=> 2-Oxobutanoate. 2-Oxobutanoate + CO2 + NADH + H+ <=> D-erythro-3-Methylmalate + NAD+ (R00994, EC 1.1.1.85). Catalysed by 3-isopropylmalate dehydrogenase: N646_2533.

[Further reactions]
- Pyruvate => (S)-2-Acetolactate. (S)-2-Acetolactate + CO2 <=> 2 Pyruvate (R00226, EC 2.2.1.6). Catalysed by acetolactate synthase I/II/III large subunit: N646_2158, N646_2541, N646_4033; acetolactate synthase I/III small subunit: N646_2542; acetolactate synthase II small subunit: N646_2159.
- (S)-2-Acetolactate => (R)-Acetoin. (S)-2-Acetolactate <=> (R)-Acetoin + CO2 (R02948, EC 4.1.1.5). Catalysed by acetolactate decarboxylase: N646_4034.
- Itaconate <=> Itaconyl-CoA. ATP + Itaconate + CoA <=> ADP + Orthophosphate + Itaconyl-CoA (R02404, EC 6.2.1.5). Catalysed by succinyl-CoA synthetase alpha subunit: N646_3002; succinyl-CoA synthetase beta subunit: N646_3001.

Name of this pathway: C5-Branched dibasic acid metabolism - Vibrio alginolyticus
KEGG pathway vag00660
Class: Metabolism > Carbohydrate metabolism
